Teichoic acid biosynthesis in Heliorestis acidaminivorans

Class: Cell wall biogenesis. Proteins placed by automatic annotation (unreviewed entries).

Member: N-acetylglucosaminyldiphosphoundecaprenol N-acetyl-beta-D-mannosaminyltransferase (EC 2.4.1.187). Genes: F9B85_03985 (A0A6I0F311)
  UDP-N-acetyl-alpha-D-mannosamine + N-acetyl-alpha-D-glucosaminyl-di-trans,octa-cis-undecaprenyl diphosphate = N-acetyl-beta-D-mannosaminyl-(1->4)-N-acetyl-alpha-D-glucosaminyl di-trans,octa-cis-undecaprenyl diphosphate + UDP + H(+) [RHEA:16053]
